# beta-Alanine metabolism - Pectobacterium sinaloense
KEGG pathway psia00410
Organism: Pectobacterium sinaloense (Prokaryotes > Bacteria > Enterobacteria > Pectobacterium)
Projected from a reference pathway through KEGG orthologs, so not all of it need apply to this organism.
Only part of this genome's gene assignments is listed here.
Class: Metabolism > Metabolism of other amino acids

Reactions:
Propenoyl-CoA <=> 3-Hydroxypropionyl-CoA. 3-Hydroxypropionyl-CoA <=> Propenoyl-CoA + H2O (R03045, EC 4.2.1.17). Catalysed by 3-hydroxyacyl-CoA dehydrogenase / enoyl-CoA hydratase / 3-hydroxybutyryl-CoA epimerase: fadJ (ACSJGL_04305); 3-hydroxyacyl-CoA dehydrogenase / enoyl-CoA hydratase / 3-hydroxybutyryl-CoA epimerase / enoyl-CoA isomerase: fadB (ACSJGL_16965).
beta-Alanine => Pantothenate. ATP + (R)-Pantoate + beta-Alanine <=> AMP + Diphosphate + Pantothenate (R02473, EC 6.3.2.1). Catalysed by pantoate--beta-alanine ligase: panC (ACSJGL_03030).
L-Aspartate => beta-Alanine. L-Aspartate <=> beta-Alanine + CO2 (R00489, EC 4.1.1.11). Catalysed by aspartate 1-decarboxylase: panD (ACSJGL_03025).
4-Aminobutyraldehyde => 4-Aminobutanoate. 4-Aminobutyraldehyde + NAD+ + H2O <=> 4-Aminobutanoate + NADH + H+ (R02549, EC 1.2.1.19). Catalysed by aminobutyraldehyde dehydrogenase: patD (ACSJGL_11375).
